7-cyano-7-deazaguanine biosynthesis in Alcaligenes pakistanensis

Class: Purine metabolism. Proteins placed by automatic annotation (unreviewed entries).

Member: 7-cyano-7-deazaguanine synthase (EC 6.3.4.20). Genes: queC (GCM10010096_09040, A0A8H9IJJ6)
  7-carboxy-7-carbaguanine + NH4(+) + 2 ATP = 7-cyano-7-carbaguanine + 2 AMP + 2 diphosphate + 2 H(+) [RHEA:27982]
